Heme biosynthesis in Wielerella bovis 08LB461

Genome GCF_022354425.1 (Betaproteobacteria); 10 of 14 orthologous groups present.

- GlnS, Glutamyl-tRNA synthetase (COG0008; EC 6.1.1.17): MIS33_RS04980 (WP_249443609.1, 464 aa), MIS33_RS06705 (WP_249446166.1, 297 aa), MIS33_RS09810 (WP_249446728.1, 560 aa)
  tRNA(Glu) + L-glutamate + ATP = L-glutamyl-tRNA(Glu) + AMP + diphosphate
- HemA, Glutamyl-tRNA reductase (COG0373; EC 1.2.1.70): MIS33_RS00325 (WP_249443864.1, 415 aa)
  (S)-4-amino-5-oxopentanoate + tRNA(Glu) + NADP(+) = L-glutamyl-tRNA(Glu) + NADPH + H(+)
- HemL, Glutamate-1-semialdehyde aminotransferase (COG0001; EC 5.4.3.8): MIS33_RS00625 (WP_249451540.1, 428 aa)
  (S)-4-amino-5-oxopentanoate = 5-aminolevulinate
- HemB, Delta-aminolevulinic acid dehydratase (porphobilinogen synthase) (COG0113; EC 4.2.1.24): MIS33_RS10505 (WP_249446801.1, 333 aa)
  2 5-aminolevulinate = porphobilinogen + 2 H2O + H(+)
- HemC, Porphobilinogen deaminase (COG0181; EC 2.5.1.61): MIS33_RS05620 (WP_249446350.1, 312 aa)
  4 porphobilinogen + H2O = hydroxymethylbilane + 4 NH4(+)
- HemD, Uroporphyrinogen-III synthase (COG1587; EC 4.2.1.75): MIS33_RS05610 (WP_249446352.1, 239 aa)
  hydroxymethylbilane = uroporphyrinogen III + H2O
- HemE, Uroporphyrinogen-III decarboxylase (COG0407; EC 4.1.1.37): MIS33_RS03140 (WP_249443212.1, 354 aa)
  uroporphyrinogen III + 4 H(+) = coproporphyrinogen III + 4 CO2
- HemN, Coproporphyrinogen III oxidase, SAM-dependent (COG0635; EC 1.3.98.3): MIS33_RS03030 (WP_249447286.1, 387 aa), MIS33_RS08990 (WP_249446565.1, 511 aa)
  coproporphyrinogen III + 2 S-adenosyl-L-methionine = protoporphyrinogen IX + 2 5'-deoxyadenosine + 2 L-methionine + 2 CO2
- HemY, Protoporphyrinogen IX oxidase (COG1232; EC 1.3.3.4): MIS33_RS06930 (WP_249447634.1, 622 aa)
  protoporphyrinogen IX + 3 O2 = protoporphyrin IX + 3 H2O2
- HemH, Protoheme ferro-lyase (ferrochelatase) (COG0276; EC 4.99.1.1): MIS33_RS06115 (WP_249441773.1, 343 aa)
Not found in this genome: HemF (COG0408), FldA (COG0716), HemJ (COG1981), CysG2 (COG1648)
